Spermidine biosynthesis in Brenneria corticis

Class: Amine and polyamine biosynthesis. Proteins placed by automatic annotation (unreviewed entries).

Sub-pathway: spermidine from putrescine
Step 1 of 1: spermidine synthase (EC 2.5.1.16). Genes: speE (DDT56_19705, A0A2U1TPE2)
  S-adenosyl 3-(methylsulfanyl)propylamine + putrescine = S-methyl-5'-thioadenosine + spermidine + H(+) [RHEA:12721]
